Organism: Erigeron canadensis
Source: MapMan bin assignment (PLAZA 5.0)

Holliday junction cleavage heterodimer (2):
ECA232G0518, ECA238G1732

MapMan bin: Cell cycle organisation > mitosis and meiosis > meiotic recombination > meiotic crossover > class II interference-insensitive crossover pathway > MUS81-dependent pathway
Identifier: 13.3.5.5.2.1
Parent bin: Cell cycle organisation > mitosis and meiosis > meiotic recombination > meiotic crossover > class II interference-insensitive crossover pathway
Child terms with annotated genes: Cell cycle organisation > mitosis and meiosis > meiotic recombination > meiotic crossover > class II interference-insensitive crossover pathway > MUS81-dependent pathway > MUS81-EME1 Holliday junction cleavage heterodimer (2)
